Phospholipid metabolism in Melaminivora alkalimesophila

Class: Lipid metabolism. Proteins placed by automatic annotation (unreviewed entries).

Member: acyl phosphate:glycerol-3-phosphate acyltransferase (EC 2.3.1.275). Genes: plsY (DFR36_104238, A0A317RAU2)
  an acyl phosphate + sn-glycerol 3-phosphate = a 1-acyl-sn-glycero-3-phosphate + phosphate [RHEA:34075]
Member: phosphate acyltransferase (EC 2.3.1.274). Genes: plsX (DFR36_105198, A0A317RCH8)
  a fatty acyl-[ACP] + phosphate = an acyl phosphate + holo-[ACP] [RHEA:42292]
